A KEGG organism pathway
Organism: Aliarcobacter butzleri RM4018 (Prokaryotes > Bacteria > Campylobacterota > Aliarcobacter)
Genes are placed on KEGG's reference pathway by orthology. The organism may not use every step.

## Reaction sequence 1 (genes listed for only part of it)
Step 1: D-Erythrose 4-phosphate <=> 4-Phospho-D-erythronate. Reaction R01825. No gene is listed for this step.
Step 2: 4-Phospho-D-erythronate <=> 2-Oxo-3-hydroxy-4-phosphobutanoate. Reaction R04210. No gene is listed for this step.
Step 3: 2-Oxo-3-hydroxy-4-phosphobutanoate <=> O-Phospho-4-hydroxy-L-threonine. Reaction R05085. No gene is listed for this step.
Step 4: O-Phospho-4-hydroxy-L-threonine => 2-Amino-3-oxo-4-phosphonooxybutyrate. O-Phospho-4-hydroxy-L-threonine + NAD+ <=> 2-Amino-3-oxo-4-phosphonooxybutyrate + NADH + H+ (R05681, EC 1.1.1.262). Catalysed by 4-hydroxythreonine-4-phosphate dehydrogenase: pdxA (Abu_0649).
Step 5: 2-Amino-3-oxo-4-phosphonooxybutyrate => 3-Amino-2-oxopropyl phosphate. 2-Amino-3-oxo-4-phosphonooxybutyrate <=> 3-Amino-2-oxopropyl phosphate + CO2 (R07406, EC 1.1.1.262). Catalysed by 4-hydroxythreonine-4-phosphate dehydrogenase: pdxA.
Step 6: 3-Amino-2-oxopropyl phosphate => Pyridoxine phosphate. 3-Amino-2-oxopropyl phosphate + 1-Deoxy-D-xylulose 5-phosphate <=> Pyridoxine phosphate + Orthophosphate + 2 H2O (R05838, EC 2.6.99.2). Catalysed by pyridoxine 5-phosphate synthase: pdxJ (Abu_0650).
Step 7: Pyridoxine phosphate => Pyridoxal phosphate. Pyridoxine phosphate + Oxygen <=> Hydrogen peroxide + Pyridoxal phosphate (R00278, EC 1.4.3.5). Catalysed by pyridoxamine 5'-phosphate oxidase: pdxH (Abu_1541).

## Further reactions
  O-Phospho-4-hydroxy-L-threonine => 4-Hydroxy-L-threonine. O-Phospho-4-hydroxy-L-threonine + H2O <=> 4-Hydroxy-L-threonine + Orthophosphate (R05086, EC 4.2.3.1). Catalysed by threonine synthase: thrC (Abu_2067).
  Pyridoxine <=> Pyridoxal. Pyridoxine + Oxygen <=> Pyridoxal + Hydrogen peroxide (R01711, EC 1.4.3.5). Catalysed by pyridoxamine 5'-phosphate oxidase: pdxH.
  Pyridoxamine phosphate => Pyridoxal phosphate. Pyridoxamine phosphate + H2O + Oxygen <=> Pyridoxal phosphate + Ammonia + Hydrogen peroxide (R00277, EC 1.4.3.5). Catalysed by pyridoxamine 5'-phosphate oxidase: pdxH.
  Pyridoxamine <=> Pyridoxal. Pyridoxamine + H2O + Oxygen <=> Pyridoxal + Ammonia + Hydrogen peroxide (R01710, EC 1.4.3.5). Catalysed by pyridoxamine 5'-phosphate oxidase: pdxH.

The pathway described above: Vitamin B6 metabolism - Aliarcobacter butzleri RM4018
KEGG pathway abu00750
Class: Metabolism > Metabolism of cofactors and vitamins
